Gucy1a1
Organism: Rattus norvegicus (translated from human by orthology)
Identifier: A6J5U0

Regulation collected from pathway and interaction resources:
1. A0A0G2JSI8 induces transcription of Gucy1a1 [ExTRI, NTNU.Curated; PMID 16020662]
2. A6HB98 induces transcription of Gucy1a1 [ExTRI, NTNU.Curated; PMID 16919260]
3. Binding partners, no direction known: Gucy1b1 [HINT, IntAct; PMID 1683630, 23505436, 24669844, 31514202, 33961781, 34535643, 36972843]